A KEGG organism pathway
Organism: Aspergillus luchuensis (Eukaryotes > Fungi > Ascomycetes > Eurotiomycetes)
Projected from a reference pathway through KEGG orthologs, so not all of it need apply to this organism.

## Reaction sequence 1 (genes listed for only part of it)
(1) (6Z,9Z,12Z,15Z,18Z,21Z)-Tetracosahexaenoyl-CoA => (2E,6Z,9Z,12Z,15Z,18Z,21Z)-Tetracosaheptaenoyl-CoA. (6Z,9Z,12Z,15Z,18Z,21Z)-Tetracosahexaenoyl-CoA + Oxygen <=> (2E,6Z,9Z,12Z,15Z,18Z,21Z)-Tetracosaheptaenoyl-CoA + Hydrogen peroxide (R07934, EC 1.3.3.6). Catalysed by acyl-CoA oxidase: POX1 (AKAW2_12047A).
(2) (2E,6Z,9Z,12Z,15Z,18Z,21Z)-Tetracosaheptaenoyl-CoA => (3R,6Z,9Z,12Z,15Z,18Z,21Z)-3-Hydroxytetracosahexaenoyl-CoA. Reaction R07935. No gene is listed for this step.
(3) (3R,6Z,9Z,12Z,15Z,18Z,21Z)-3-Hydroxytetracosahexaenoyl-CoA => (6Z,9Z,12Z,15Z,18Z,21Z)-3-Oxotetracosahexaenoyl-CoA. Reaction R07936. No gene is listed for this step.
(4) (6Z,9Z,12Z,15Z,18Z,21Z)-3-Oxotetracosahexaenoyl-CoA => (4Z,7Z,10Z,13Z,16Z,19Z)-Docosahexaenoyl-CoA. (4Z,7Z,10Z,13Z,16Z,19Z)-Docosahexaenoyl-CoA + Acetyl-CoA <=> CoA + (6Z,9Z,12Z,15Z,18Z,21Z)-3-Oxotetracosahexaenoyl-CoA (R07937, EC 2.3.1.16, 2.3.1.176). Catalysed by acetyl-CoA acyltransferase 1: POT1 (AKAW2_51542S), AKAW2_20148A; sterol carrier protein 2: AKAW2_51114A.
(5) New starting compound: (6Z,9Z,12Z,15Z,18Z)-Tetracosapentaenoyl-CoA => (2E,6Z,9Z,12Z,15Z,18Z)-Tetracosahexaenoyl-CoA. (6Z,9Z,12Z,15Z,18Z)-Tetracosapentaenoyl-CoA + Oxygen <=> (2E,6Z,9Z,12Z,15Z,18Z)-Tetracosahexaenoyl-CoA + Hydrogen peroxide (R07950, EC 1.3.3.6). Catalysed by acyl-CoA oxidase: POX1.
(6) (2E,6Z,9Z,12Z,15Z,18Z)-Tetracosahexaenoyl-CoA => (3R,6Z,9Z,12Z,15Z,18Z)-3-Hydroxytetracosapentaenoyl-CoA. Reaction R07951. No gene is listed for this step.
(7) (3R,6Z,9Z,12Z,15Z,18Z)-3-Hydroxytetracosapentaenoyl-CoA => (6Z,9Z,12Z,15Z,18Z)-3-Oxotetracosapentaenoyl-CoA. Reaction R07952. No gene is listed for this step.
(8) (6Z,9Z,12Z,15Z,18Z)-3-Oxotetracosapentaenoyl-CoA => (4Z,7Z,10Z,13Z,16Z)-Docosapentaenoyl-CoA. (4Z,7Z,10Z,13Z,16Z)-Docosapentaenoyl-CoA + Acetyl-CoA <=> CoA + (6Z,9Z,12Z,15Z,18Z)-3-Oxotetracosapentaenoyl-CoA (R07953, EC 2.3.1.16, 2.3.1.176). Catalysed by acetyl-CoA acyltransferase 1: POT1, AKAW2_20148A; sterol carrier protein 2: AKAW2_51114A.

## Further reactions
- Palmitoyl-CoA => 3-Oxostearoyl-CoA + CO2 + CoA. Malonyl-CoA + Palmitoyl-CoA <=> 3-Oxostearoyl-CoA + CoA + CO2 (R07758, EC 2.3.1.199). Catalysed by fatty acid elongase 3: AKAW2_10842A.
- 3-Oxostearoyl-CoA + NADPH + H+ => NADP+ + 3-Hydroxyoctadecanoyl-CoA. 3-Oxostearoyl-CoA + NADPH + H+ <=> 3-Hydroxyoctadecanoyl-CoA + NADP+ (R07759, EC 1.1.1.330). Catalysed by 17beta-estradiol 17-dehydrogenase / very-long-chain 3-oxoacyl-CoA reductase: AKAW2_21319S.
- 3-Hydroxyoctadecanoyl-CoA => (2E)-Octadecenoyl-CoA. 3-Hydroxyoctadecanoyl-CoA <=> (2E)-Octadecenoyl-CoA + H2O (R07760, EC 4.2.1.134). Catalysed by very-long-chain (3R)-3-hydroxyacyl-CoA dehydratase: AKAW2_70304A, AKAW2_30331A.
- NADPH + H+ + (2E)-Octadecenoyl-CoA => Stearoyl-CoA. (2E)-Octadecenoyl-CoA + NADPH + H+ <=> Stearoyl-CoA + NADP+ (R07761, EC 1.3.1.93). Catalysed by very-long-chain enoyl-CoA reductase: TSC13 (AKAW2_51558S).
- Stearoyl-CoA => Oleoyl-CoA. Stearoyl-CoA + 2 Ferrocytochrome b5 + Oxygen + 2 H+ <=> Oleoyl-CoA + 2 Ferricytochrome b5 + 2 H2O (R02222, EC 1.14.19.1). Catalysed by stearoyl-CoA desaturase (Delta-9 desaturase): OLE1_3 (AKAW2_61301S), OLE1_1 (AKAW2_11957A).
- Links Oleoyl-CoA and Linoleoyl-CoA. Oleoyl-CoA + 2 Ferrocytochrome b5 + Oxygen + 2 H+ <=> Linoleoyl-CoA + 2 Ferricytochrome b5 + 2 H2O (R11043, EC 1.14.19.6). Catalysed by omega-6 fatty acid desaturase / acyl-lipid omega-6 desaturase (Delta-12 desaturase): FAH12 (AKAW2_30542S).
- Links Linoleoyl-CoA and (9Z,12Z,15Z)-Octadecatrienoyl-CoA. Linoleoyl-CoA + 2 Ferrocytochrome b5 + Oxygen + 2 H+ <=> (9Z,12Z,15Z)-Octadecatrienoyl-CoA + 2 Ferricytochrome b5 + 2 H2O (R12205, EC 1.14.19.-). Catalysed by bifunctional Delta-12/omega-3 fatty acid desaturase: AKAW2_41307S, AKAW2_20019A.
- Palmitoyl-CoA => Palmitoleoyl-CoA. Palmitoyl-CoA + 2 Ferrocytochrome b5 + Oxygen + 2 H+ <=> Palmitoleoyl-CoA + 2 Ferricytochrome b5 + 2 H2O (R12173, EC 1.14.19.1). Catalysed by stearoyl-CoA desaturase (Delta-9 desaturase): OLE1_3, OLE1_1.

The pathway described above: Biosynthesis of unsaturated fatty acids - Aspergillus luchuensis
KEGG pathway aluc01040
Class: Metabolism > Lipid metabolism

## Modules complete in this genome
- Fatty acid elongation in endoplasmic reticulum (M00415)
